# Steroid degradation - Halopseudomonas phragmitis
KEGG pathway ppha00984
Organism: Halopseudomonas phragmitis (Prokaryotes > Bacteria > other Gammaproteobacteria > Halopseudomonas)
Projected from a reference pathway through KEGG orthologs, so not all of it need apply to this organism.
Only part of this genome's gene assignments is listed here.
Class: Metabolism > Xenobiotics biodegradation and metabolism

[Reactions]
  3-Hydroxy-5,9,17-trioxo-4,5:9,10-disecoandrosta-1(10),2-dien-4-oate => 3-[(3aS,4S,7aS)-7a-Methyl-1,5-dioxo-octahydro-1H-inden-4-yl]propanoate. 3-Hydroxy-5,9,17-trioxo-4,5:9,10-disecoandrosta-1(10),2-dien-4-oate + H2O <=> 3-[(3aS,4S,7aS)-7a-Methyl-1,5-dioxo-octahydro-1H-inden-4-yl]propanoate + (2Z,4Z)-2-Hydroxyhexa-2,4-dienoate (R09883, EC 3.7.1.17). Catalysed by 4,5:9,10-diseco-3-hydroxy-5,9,17-trioxoandrosta-1(10),2-diene-4-oate hydrolase: BVH74_17745.
  (2E)-3-[(3aS,4S,5R,7aS)-5-Hydroxy-7a-methyl-1-oxooctahydro-1H-inden-4-yl]prop-2-enoyl-CoA => 3-[(3aS,4S,5R,7aS)-5-Hydroxy-7a-methyl-1-oxooctahydro-1H-inden-4-yl]-3-hydroxypropanoyl-CoA. (2E)-3-[(3aS,4S,5R,7aS)-5-Hydroxy-7a-methyl-1-oxooctahydro-1H-inden-4-yl]prop-2-enoyl-CoA + H2O <=> 3-[(3aS,4S,5R,7aS)-5-Hydroxy-7a-methyl-1-oxooctahydro-1H-inden-4-yl]-3-hydroxypropanoyl-CoA (R13477, EC 4.2.1.-). Catalysed by enoyl-CoA hydratase: BVH74_17610.
  3-[(3aS,4S,5R,7aS)-5-Hydroxy-7a-methyl-1-oxooctahydro-1H-inden-4-yl]-3-hydroxypropanoyl-CoA <=> 3-[(3aS,4S,5R,7aS)-5-Hydroxy-7a-methyl-1-oxooctahydro-1H-inden-4-yl]-3-oxopropanoyl-CoA (R13478). Catalysed by 3-hydroxyl acyl-CoA dehydrogenase: BVH74_17630.
  3-[(3aS,4S,5R,7aS)-5-Hydroxy-7a-methyl-1-oxooctahydro-1H-inden-4-yl]-3-oxopropanoyl-CoA => Acetyl-CoA + (3aS,4S,5R,7aS)-5-Hydroxy-7a-methyl-1-oxooctahydro-1H-indene-4-carboxyl-CoA. 3-[(3aS,4S,5R,7aS)-5-Hydroxy-7a-methyl-1-oxooctahydro-1H-inden-4-yl]-3-oxopropanoyl-CoA + CoA <=> (3aS,4S,5R,7aS)-5-Hydroxy-7a-methyl-1-oxooctahydro-1H-indene-4-carboxyl-CoA + Acetyl-CoA (R13479, EC 2.3.1.16). Catalysed by acetyl-CoA acyltransferase: BVH74_12895.
  9-Carboxy-6-methyl-3,7-dioxononanoyl-CoA => Acetyl-CoA + 7-Carboxy-4-methyl-5-oxoheptanoyl-CoA. 9-Carboxy-6-methyl-3,7-dioxononanoyl-CoA + CoA <=> 7-Carboxy-4-methyl-5-oxoheptanoyl-CoA + Acetyl-CoA (R13483, EC 2.3.1.16). Catalysed by acetyl-CoA acyltransferase: BVH74_12895.
  Propanal <=> Propanoyl-CoA. Propanal + NAD+ + CoA <=> Propanoyl-CoA + NADH + H+ (R09097, EC 1.2.1.87). Catalysed by acetaldehyde/propanal dehydrogenase: BVH74_17965.
  3,24-Dioxocholest-4-en-26-oyl-CoA => Propanoyl-CoA + 3-Oxochol-4-en-24-oyl-CoA. 3,24-Dioxocholest-4-en-26-oyl-CoA + CoA <=> 3-Oxochol-4-en-24-oyl-CoA + Propanoyl-CoA (R13467, EC 2.3.1.16). Catalysed by acetyl-CoA acyltransferase: BVH74_12895.
  3,22-Dioxochol-4-en-24-oyl-CoA => Acetyl-CoA + 3-Oxopregnene-20-carboxyl-CoA. 3,22-Dioxochol-4-en-24-oyl-CoA + CoA <=> 3-Oxopregnene-20-carboxyl-CoA + Acetyl-CoA (R13471, EC 2.3.1.16). Catalysed by acetyl-CoA acyltransferase: BVH74_12895.
  3-Oxo-4,17-pregnadiene-20-carboxyl-CoA => 17-Hydroxy-3-oxo-4-pregnene-20-carboxyl-CoA. 3-Oxo-4,17-pregnadiene-20-carboxyl-CoA + H2O <=> 17-Hydroxy-3-oxo-4-pregnene-20-carboxyl-CoA (R13473, EC 4.2.1.-). Catalysed by 3-oxo-4,17-pregnadiene-20-carboxyl-CoA hydratase beta subunit: BVH74_17875.
